Photosynthesis - Microbulbifer harenosus CGMCC 1.13584
KEGG pathway mhau00195
Organism: Microbulbifer harenosus CGMCC 1.13584
Genes are placed on KEGG's reference pathway by orthology. The organism may not use every step.
Only part of this genome's gene assignments is listed here.
Class: Metabolism > Energy metabolism

Genes
  atpA (ACONUD_15635): F-type H+/Na+-transporting ATPase subunit alpha [K02111; EC 7.1.2.2, 7.2.2.1]

Modules complete in this genome
  F-type ATPase, prokaryotes and chloroplasts (M00157)
